RNA biosynthesis > RNA polymerase II-dependent transcription > transcription initiation > TFIIa basal transcription factor heterodimer > small subunit
Oryza alta, MapMan bin assignment (PLAZA 5.0)

Identifier: 15.3.3.1.2
Parent bin: RNA biosynthesis > RNA polymerase II-dependent transcription > transcription initiation > TFIIa basal transcription factor heterodimer

Genes assigned to this bin (5):
GWHGAZTO007146, GWHGAZTO081438, GWHGAZTO046742, GWHGAZTO032382, GWHGAZTO059452
